Glycerophospholipid metabolism - Rickettsia monacensis
KEGG pathway rmc00564
Organism: Rickettsia monacensis (Prokaryotes > Bacteria > Alphaproteobacteria > Rickettsia)
Derived from the reference map by orthology, which does not show that the pathway is active here.
Class: Metabolism > Lipid metabolism

Phosphatidylethanolamine (PE) biosynthesis, PA => PS => PE (module M00093, complete in this genome):
(1) Phosphatidate => CDP-diacylglycerol. CTP + Phosphatidate <=> Diphosphate + CDP-diacylglycerol (R01799, EC 2.7.7.41). Catalysed by phosphatidate cytidylyltransferase: cdsA (RMONA_05155).
(2) CDP-diacylglycerol => Phosphatidylserine. CDP-diacylglycerol + L-Serine <=> CMP + Phosphatidylserine (R01800, EC 2.7.8.8). Catalysed by CDP-diacylglycerol---serine O-phosphatidyltransferase: pcs (RMONA_03950).
(3) Phosphatidylserine => Phosphatidylethanolamine. Phosphatidylserine <=> Phosphatidylethanolamine + CO2 (R02055, EC 4.1.1.65). Catalysed by phosphatidylserine decarboxylase: psd (RMONA_03945).

Further reactions:
  Phosphatidylcholine => Phosphatidate. Phosphatidylcholine + H2O <=> Phosphatidate + Choline (R01310, EC 3.1.4.4). Catalysed by phospholipase D: pld_2 (RMONA_05790).
  1-Acyl-sn-glycerol 3-phosphate => Phosphatidate. Phosphatidate + CoA <=> 1-Acyl-sn-glycerol 3-phosphate + Acyl-CoA (R02241, EC 2.3.1.51). Catalysed by 1-acyl-sn-glycerol-3-phosphate acyltransferase: RMONA_06390.
  Phosphatidylethanolamine => Phosphatidate. Phosphatidylethanolamine + H2O <=> Ethanolamine + Phosphatidate (R02051, EC 3.1.4.4). Catalysed by phospholipase D: pld_2.
  2-Acyl-sn-glycero-3-phosphoethanolamine => Phosphatidylethanolamine. Acyl-[acyl-carrier protein] + 2-Acyl-sn-glycero-3-phosphoethanolamine <=> Acyl-carrier protein + Phosphatidylethanolamine (R04864, EC 2.3.1.40). Catalysed by acyl-[acyl-carrier-protein]-phospholipid O-acyltransferase / long-chain-fatty-acid--[acyl-carrier-protein] ligase: aas (RMONA_04440).
  CDP-diacylglycerol => Phosphatidylglycerophosphate. CDP-diacylglycerol + sn-Glycerol 3-phosphate <=> CMP + Phosphatidylglycerophosphate (R01801, EC 2.7.8.5). Catalysed by CDP-diacylglycerol---glycerol-3-phosphate 3-phosphatidyltransferase: pgsA (RMONA_02470).
  Phosphatidylglycerophosphate => Phosphatidylglycerol. Phosphatidylglycerophosphate + H2O <=> Phosphatidylglycerol + Orthophosphate (R02029, EC 3.1.3.27). Catalysed by phosphatidylglycerophosphatase A: pgpA (RMONA_03125).

Modules complete in this genome:
  Phosphatidylethanolamine (PE) biosynthesis, PA => PS => PE (M00093)
